Tetrahydrofolate interconversion in Campylobacter estrildidarum

Class: One-carbon metabolism. Proteins placed by automatic annotation (unreviewed entries).

Member: glycine hydroxymethyltransferase (EC 2.1.2.1). Genes: glyA (CQA69_03575, A0A4U7BR61)
  (6R)-5,10-methylene-5,6,7,8-tetrahydrofolate + glycine + H2O = (6S)-5,6,7,8-tetrahydrofolate + L-serine [RHEA:15481]
Member: methenyltetrahydrofolate cyclohydrolase (EC 3.5.4.9); methylenetetrahydrofolate dehydrogenase (NADP(+)) (EC 1.5.1.5). Genes: folD (CQA69_04420, A0A4U7BLB9)
  (6R)-5,10-methenyltetrahydrofolate + H2O = (6R)-10-formyltetrahydrofolate + H(+) [RHEA:23700]
  (6R)-5,10-methylene-5,6,7,8-tetrahydrofolate + NADP(+) = (6R)-5,10-methenyltetrahydrofolate + NADPH [RHEA:22812]
